Organism: Edaphosphingomonas fennica. Proteins placed by automatic annotation (unreviewed entries).

Member: 3-phospho-D-glycerate guanylyltransferase (EC 2.7.7.106). Genes: fbiC (CV103_13800, A0A2T4HUH3)
  (2R)-3-phosphoglycerate + GTP + H(+) = 3-[(R)-glyceryl]-diphospho-5'-guanosine + diphosphate [RHEA:63440]

Pathway: coenzyme F420 biosynthesis (cofactor biosynthesis) in Edaphosphingomonas fennica.
